Organism: Neptuniibacter caesariensis. Proteins placed by automatic annotation (unreviewed entries).

Sub-pathway: 2-amino-4-hydroxy-6-hydroxymethyl-7,8-dihydropteridine diphosphate from 7,8-dihydroneopterin triphosphate
Step 3 of 4: dihydroneopterin aldolase (EC 4.1.2.25); 7,8-dihydroneopterin epimerase (EC 5.1.99.8). Genes: MED92_16595 (A0A7U8C448)
  7,8-dihydroneopterin = 6-hydroxymethyl-7,8-dihydropterin + glycolaldehyde [RHEA:10540]
  7,8-dihydroneopterin = 7,8-dihydromonapterin [RHEA:45328]

Sub-pathway: 7,8-dihydrofolate from 2-amino-4-hydroxy-6-hydroxymethyl-7,8-dihydropteridine diphosphate and 4-aminobenzoate
Step 1 of 2: dihydropteroate synthase (EC 2.5.1.15). Genes: MED92_17630 (A0A7U8C4I8)
  (7,8-dihydropterin-6-yl)methyl diphosphate + 4-aminobenzoate = 7,8-dihydropteroate + diphosphate [RHEA:19949]
Step 2 of 2: tetrahydrofolate synthase (EC 6.3.2.17); dihydrofolate synthase (EC 6.3.2.12). Genes: MED92_04177 (A0A7U8C7R6)
  (6S)-5,6,7,8-tetrahydrofolyl-(gamma-L-Glu)(n) + L-glutamate + ATP = (6S)-5,6,7,8-tetrahydrofolyl-(gamma-L-Glu)(n+1) + ADP + phosphate + H(+) [RHEA:10580]
  7,8-dihydropteroate + L-glutamate + ATP = 7,8-dihydrofolate + ADP + phosphate + H(+) [RHEA:23584]
  (6R)-5,10-methylenetetrahydrofolyl-(gamma-L-Glu)(n) + L-glutamate + ATP = (6R)-5,10-methylenetetrahydrofolyl-(gamma-L-Glu)(n+1) + ADP + phosphate + H(+) [RHEA:51912]
  10-formyltetrahydrofolyl-(gamma-L-Glu)(n) + L-glutamate + ATP = 10-formyltetrahydrofolyl-(gamma-L-Glu)(n+1) + ADP + phosphate + H(+) [RHEA:51904]

Sub-pathway: 5,6,7,8-tetrahydrofolate from 7,8-dihydrofolate
Step 1 of 1: dihydrofolate reductase (EC 1.5.1.3). Genes: MED92_04579 (A0A7U8C6Q6)
  (6S)-5,6,7,8-tetrahydrofolate + NADP(+) = 7,8-dihydrofolate + NADPH + H(+) [RHEA:15009]

Not placed at a step:
Other members. Genes: MED92_17535 (A0A7U8C1N3), MED92_16590 (A0A7U8GS31)

Pathway: tetrahydrofolate biosynthesis (cofactor biosynthesis) in Neptuniibacter caesariensis.
